Organism: Lupinus albus
Source: MapMan bin assignment (PLAZA 5.0)

Genes assigned to this bin (1):
- Lalb_Chr01g0015151

MapMan bin: Coenzyme metabolism > molybdenum cofactor biosynthesis > precursor Z biosynthesis > cyclic pyranopterin monophosphate synthase (CNX2)
Identifier: 7.1.1.1
Parent bin: Coenzyme metabolism > molybdenum cofactor biosynthesis > precursor Z biosynthesis
